Primary bile acid biosynthesis in Vibrio injensis
Subsystem of 1307414.3 (emmamglass/ProbioticsAndWomensHealth), a genome-scale metabolic model of Vibrio injensis. It holds 4 reactions and 1 gene.
The model file names no subsystems; reactions are grouped by the subsystem or pathway that their identifiers have in BiGG, VMH, KEGG or MetaCyc, so a group may be only a fragment of its pathway.
Identifiers like aaqu:D3M96_12145 are KEGG genes, often of other species, which seem to stand in for this genome's matching genes.

1. Glycochenodeoxycholate amidohydrolase (rxn02795_c), EC 3.5.1.24
   Glycochenodeoxycholate + H2O <-> Chenodiol + Glycine  (cytosol)
   Genes: aaqu:D3M96_12145

2. Glycocholate amidohydrolase (rxn04068_c), EC 3.5.1.24
   Glycocholate + H2O <-> Cholate + Glycine  (cytosol)
   Genes: aaqu:D3M96_12145

3. Taurocholate amidohydrolase (rxn02015_c), EC 3.5.1.24
   Taurocholate + H2O <-> Taurine + Cholate  (cytosol)
   Genes: aaqu:D3M96_12145

4. chenodeoxycholoyltaurine amidohydrolase (rxn02796_c), EC 3.5.1.24, 3.5.1.74
   Taurochenodeoxycholate + H2O <-> Taurine + Chenodiol  (cytosol)
   Genes: aaqu:D3M96_12145